Organism: Simiduia agarivorans SA1 DSM 21679, genome GCF_000305785.2 (Gammaproteobacteria); 3 of 12 orthologous groups of one pathway present.

- MenH, 2-succinyl-6-hydroxy-2,4-cyclohexadiene-1-carboxylate synthase (COG0596; EC 4.2.99.20): M5M_RS00290 (WP_162141180.1, 323 aa), M5M_RS01660 (WP_015045728.1, 286 aa), M5M_RS01790 (WP_015045751.1, 516 aa), M5M_RS06415 (WP_042454954.1, 476 aa), M5M_RS09855 (WP_015047340.1, 257 aa), M5M_RS14320 (WP_015048208.1, 325 aa), M5M_RS16790 (WP_016389834.1, 239 aa), M5M_RS19360 (WP_015046495.1, 500 aa)
- MenE/FadK, O-succinylbenzoic acid-CoA ligase (COG0318; EC 6.2.1.26): M5M_RS00375 (WP_029879817.1, 535 aa), M5M_RS04625 (WP_016389219.1, 543 aa), M5M_RS18240 (WP_015048992.1, 1009 aa), M5M_RS18870 (WP_015049115.1, 500 aa)
- FadM, 1,4-dihydroxy-2-naphthoyl-CoA hydrolase (COG0824; EC 3.1.2.28): M5M_RS03885 (WP_015046165.1, 131 aa), M5M_RS06895 (WP_144062407.1, 145 aa), M5M_RS10025 (WP_015047373.1, 149 aa), M5M_RS15960 (WP_024330148.1, 143 aa), M5M_RS18770 (WP_015049099.1, 141 aa)
Not found in this genome: MenF (COG1169), MenD (COG1165), MenC (COG1441), MenB (COG0447), MenA (COG1575), MqnA (COG1427), Add (COG1816), MtnN (COG0775), MqnD (COG2107)

Pathway or system: Menaquinone biosynthesis.
